Butanoate metabolism - Vespa velutina (Asian hornet)
KEGG pathway vve00650
Organism: Vespa velutina (Asian hornet) (Eukaryotes > Animals > Insects > Hymenoptera)
Derived from the reference map by orthology, which does not show that the pathway is active here.
Class: Metabolism > Carbohydrate metabolism

GABA (gamma-Aminobutyrate) shunt (module M00027, complete in this genome):
(1) L-Glutamate => 4-Aminobutanoate. L-Glutamate <=> 4-Aminobutanoate + CO2 (R00261, EC 4.1.1.15). Catalysed by glutamate decarboxylase: Gad1 (124956379).
(2) 4-Aminobutanoate <=> Succinate semialdehyde. 4-Aminobutanoate + 2-Oxoglutarate <=> Succinate semialdehyde + L-Glutamate (R01648, EC 2.6.1.19). Catalysed by 4-aminobutyrate aminotransferase / (S)-3-amino-2-methylpropionate transaminase: Gabat (124952886).
(3) Succinate semialdehyde => Succinate. Succinate semialdehyde + NAD+ + H2O <=> Succinate + NADH + H+ (R00713, EC 1.2.1.24). Catalysed by succinate-semialdehyde dehydrogenase: Ssadh (124954399).

Ketone body biosynthesis, acetyl-CoA => acetoacetate/3-hydroxybutyrate/acetone (module M00088, partly present):
(1) Acetyl-CoA <=> Acetoacetyl-CoA. 2 Acetyl-CoA <=> CoA + Acetoacetyl-CoA (R00238, EC 2.3.1.9). Catalysed by acetyl-CoA C-acetyltransferase: Acat1 (124955220), Acat2 (124957761).
(2) Acetoacetyl-CoA + Acetyl-CoA => (S)-3-Hydroxy-3-methylglutaryl-CoA. (S)-3-Hydroxy-3-methylglutaryl-CoA + CoA <=> Acetyl-CoA + H2O + Acetoacetyl-CoA (R01978, EC 2.3.3.10). Catalysed by hydroxymethylglutaryl-CoA synthase: Hmgs (124948071).
(3) (S)-3-Hydroxy-3-methylglutaryl-CoA => Acetoacetate + Acetyl-CoA. (S)-3-Hydroxy-3-methylglutaryl-CoA <=> Acetyl-CoA + Acetoacetate (R01360, EC 4.1.3.4). Catalysed by hydroxymethylglutaryl-CoA lyase: Hmgcl (124957081).
(4) Acetoacetate <=> (R)-3-Hydroxybutanoate. (R)-3-Hydroxybutanoate + NAD+ <=> Acetoacetate + NADH + H+ (R01361, EC 1.1.1.30). Catalysed by 3-hydroxybutyrate dehydrogenase: 124951209.
(5) From the product of step 3: Acetoacetate => Acetone. Reaction R01366. No gene is listed for this step.

Further reactions:
- Acetoacetate <=> Acetoacetyl-CoA. Succinyl-CoA + Acetoacetate <=> Succinate + Acetoacetyl-CoA (R00410, EC 2.8.3.5). Catalysed by 3-oxoacid CoA-transferase: SCOT (124946523).
- Butanoyl-CoA => Crotonoyl-CoA. Butanoyl-CoA + FAD <=> FADH2 + Crotonoyl-CoA (R01175, EC 1.3.8.1). Catalysed by butyryl-CoA dehydrogenase: Arc42 (124949588).
- Crotonoyl-CoA <=> (S)-3-Hydroxybutanoyl-CoA. (S)-3-Hydroxybutanoyl-CoA <=> Crotonoyl-CoA + H2O (R03026, EC 4.2.1.17). Catalysed by enoyl-CoA hydratase: Echs1 (124952999); enoyl-CoA hydratase / long-chain 3-hydroxyacyl-CoA dehydrogenase: Mtpalpha (124947866).
- 2-Oxoglutarate => 2-Hydroxyglutarate. 2-Hydroxyglutarate + FAD <=> 2-Oxoglutarate + FADH2 (R03534, EC 1.1.99.2). Catalysed by 2-hydroxyglutarate dehydrogenase: L2HGDH (124946461).

Compounds on the reference map, across all species:
Pyruvate; Acetyl-CoA; L-Glutamate; 2-Oxoglutarate; Succinate; Succinyl-CoA; Fumarate; Methanol; Butanoyl-CoA; Acetoacetate; Acetone; Succinate semialdehyde; Butanoic acid; Acetoacetyl-CoA; 4-Aminobutanoate; (S)-3-Hydroxy-3-methylglutaryl-CoA; (R)-Malate; Diacetyl; (R)-Acetoin; Crotonoyl-CoA; 4-Hydroxybutanoic acid; (R)-3-Hydroxybutanoate; (S)-3-Hydroxybutanoyl-CoA; Maleic acid; Butanal; (S)-Acetoin; Propan-2-ol; Vinylacetyl-CoA; Glutaconyl-1-CoA; Butanoylphosphate; 2-Hydroxyglutarate; (R,R)-Butane-2,3-diol; (S,S)-Butane-2,3-diol; 2-Hydroxyglutaryl-CoA; (R)-3-Hydroxybutanoyl-CoA; (R)-3-((R)-3-Hydroxybutanoyloxy)butanoate; (S)-2-Acetolactate; 1-Butanol; Poly-beta-hydroxybutyrate; 3-Butynoate; 3-Butyn-1-al; 3-Butyn-1-ol; 4-Hydroxybutyryl-CoA; Methyl acetate; meso-2,3-Butanediol; Propane; Butane

Modules complete in this genome:
- GABA (gamma-Aminobutyrate) shunt (M00027)

Related pathways:
- Glycolysis / Gluconeogenesis; Citrate cycle (TCA cycle); Alanine, aspartate and glutamate metabolism; Arginine and proline metabolism; Pyruvate metabolism; Vitamin B6 metabolism
